A KEGG organism pathway
Organism: Citrus sinensis (Valencia orange) (Eukaryotes > Plants > Eudicots > Rue family)
The steps and any description are KEGG's general ones. This genome's genes are matched to them by orthology.

## Reactions
- L-Leucine <=> 4-Methyl-2-oxopentanoate. L-Leucine + 2-Oxoglutarate <=> 4-Methyl-2-oxopentanoate + L-Glutamate (R01090, EC 2.6.1.42). Catalysed by branched-chain amino acid aminotransferase: 102614136, 102614378, 102614611, 102627781, 102628273, 102628935.
- L-Valine <=> 3-Methyl-2-oxobutanoic acid. L-Valine + 2-Oxoglutarate <=> 3-Methyl-2-oxobutanoic acid + L-Glutamate (R01214, EC 2.6.1.42). Catalysed by branched-chain amino acid aminotransferase: 102614136, 102614378, 102614611, 102627781, 102628273, 102628935.
- L-Isoleucine <=> (S)-3-Methyl-2-oxopentanoic acid. L-Isoleucine + 2-Oxoglutarate <=> (S)-3-Methyl-2-oxopentanoic acid + L-Glutamate (R02199, EC 2.6.1.42). Catalysed by branched-chain amino acid aminotransferase: 102614136, 102614378, 102614611, 102627781, 102628273, 102628935.
- Indolylmethylthiohydroximate => Indolylmethyl-desulfoglucosinolate. Indolylmethylthiohydroximate + UDP-glucose <=> Indolylmethyl-desulfoglucosinolate + UDP (R08164, EC 2.4.1.195). Catalysed by N-hydroxythioamide S-beta-glucosyltransferase: 102614568, 102630144.
- 2-(2'-Methylthio)ethylmalic acid <=> 3-(2'-Methylthio)ethylmalic acid (R08620, EC 4.2.1.170). Catalysed by 3-isopropylmalate/(R)-2-methylmalate dehydratase large subunit: 102613284.
- 2-Oxo-5-methylthiopentanoic acid <=> Homomethionine. 2-Oxo-5-methylthiopentanoic acid + L-Amino acid <=> Homomethionine + 2-Oxo acid (R08622, EC 2.6.1.-). Catalysed by branched-chain amino acid aminotransferase: 102614136, 102614378, 102614611, 102627781, 102628273, 102628935.
- 4-Methylthiobutylthiohydroximate => 3-Methylthiopropyl-desulfoglucosinolate. 4-Methylthiobutylthiohydroximate + UDP-glucose <=> 3-Methylthiopropyl-desulfoglucosinolate + UDP (R08668, EC 2.4.1.195). Catalysed by N-hydroxythioamide S-beta-glucosyltransferase: 102614568, 102630144.
- 2-(3'-Methylthio)propylmalic acid <=> 3-(3'-Methylthio)propylmalic acid (R08624, EC 4.2.1.170). Catalysed by 3-isopropylmalate/(R)-2-methylmalate dehydratase large subunit: 102613284.
- 2-Oxo-6-methylthiohexanoic acid <=> Dihomomethionine. 2-Oxo-6-methylthiohexanoic acid + L-Amino acid <=> Dihomomethionine + 2-Oxo acid (R08626, EC 2.6.1.-). Catalysed by branched-chain amino acid aminotransferase: 102614136, 102614378, 102614611, 102627781, 102628273, 102628935.
- 2-(4'-Methylthio)butylmalic acid <=> 3-(4'-Methylthio)butylmalic acid (R08628, EC 4.2.1.170). Catalysed by 3-isopropylmalate/(R)-2-methylmalate dehydratase large subunit: 102613284.
- 2-(5'-Methylthio)pentylmalic acid <=> 3-(5'-Methylthio)pentylmalic acid (R08634, EC 4.2.1.170). Catalysed by 3-isopropylmalate/(R)-2-methylmalate dehydratase large subunit: 102613284.
- 2-(6'-Methylthio)hexylmalic acid <=> 3-(6'-Methylthio)hexylmalic acid (R08641, EC 4.2.1.170). Catalysed by 3-isopropylmalate/(R)-2-methylmalate dehydratase large subunit: 102613284.
- 2-(7'-Methylthio)heptylmalic acid <=> 3-(7'-Methylthio)heptylmalic acid (R08645, EC 4.2.1.170). Catalysed by 3-isopropylmalate/(R)-2-methylmalate dehydratase large subunit: 102613284.
- L-Phenylalanine => (E)-Phenylacetaldoxime. L-Phenylalanine + 2 Oxygen + 2 [Reduced NADPH---hemoprotein reductase] <=> (E)-Phenylacetaldoxime + 2 [Oxidized NADPH---hemoprotein reductase] + CO2 + 3 H2O (R09578, EC 1.14.14.40). Catalysed by phenylalanine N-monooxygenase: 102609684, 102610000, 102612895, 102613196, 102614859, 102624911, 102625186, 102626076, 112498657.
- Phenylacetothiohydroximate => Benzyl-desulfoglucosinolate. UDP-glucose + Phenylacetothiohydroximate <=> UDP + Desulfoglucotropeolin (R03213, EC 2.4.1.195). Catalysed by N-hydroxythioamide S-beta-glucosyltransferase: 102614568, 102630144.

The pathway described above: Glucosinolate biosynthesis - Citrus sinensis (Valencia orange)
KEGG pathway cit00966
Class: Metabolism > Biosynthesis of other secondary metabolites

Glucosinolates are biologically active secondary metabolites found in Brassicaceae (mustard family) and related families.These compounds are genetically variable within plant species and used as natural pesticides, such as against insect herbivores. All glucosinolates share a common structure consisting of a beta-thioglucose moiety, a sulfonated oxime moiety, and a variable aglycone side chain derived from an alpha-amino acid. Genes encoding glucosinolate biosynthetic enzymes have been identified in Arabidopsis thaliana by genetic polymorphisms and loss-of-function mutations. This map shows examples of side chain elongation in methionine-derived glucosinolates and the core pathway for biosynthesis of glucosinolates from amino acids.
